MapMan bin: RNA processing > pre-mRNA splicing > U2-type-intron-specific major spliceosome > U4/U6 small nuclear ribonucleoprotein particle (snRNP) > protein factor (NHP2L1/SNU13)
Species: Cucumis sativus L.
Database: MapMan bin assignment (PLAZA 5.0)
Identifier: 16.2.1.3.4
Parent bin: RNA processing > pre-mRNA splicing > U2-type-intron-specific major spliceosome > U4/U6 small nuclear ribonucleoprotein particle (snRNP)

Genes assigned to this bin (2):
- CsaV3_1G006340
- CsaV3_2G002790
